A KEGG organism pathway
Organism: Roseburia rectibacter (Prokaryotes > Bacteria > Clostridia > Roseburia)
Projected from a reference pathway through KEGG orthologs, so not all of it need apply to this organism.

[Reactions]
L-Tyrosine => L-Tyrosyl-tRNA(Tyr). ATP + L-Tyrosine + tRNA(Tyr) <=> AMP + Diphosphate + L-Tyrosyl-tRNA(Tyr) (R02918, EC 6.1.1.1). Catalysed by tyrosyl-tRNA synthetase: tyrS (H8S51_000455).
L-Alanine => L-Alanyl-tRNA. ATP + L-Alanine + tRNA(Ala) <=> AMP + Diphosphate + L-Alanyl-tRNA (R03038, EC 6.1.1.7). Catalysed by alanyl-tRNA synthetase: H8S51_004095, alaS (H8S51_008145).
L-Arginine => L-Arginyl-tRNA(Arg). ATP + L-Arginine + tRNA(Arg) <=> AMP + Diphosphate + L-Arginyl-tRNA(Arg) (R03646, EC 6.1.1.19). Catalysed by arginyl-tRNA synthetase: argS (H8S51_008600).
L-Aspartate => L-Aspartyl-tRNA(Asn). ATP + L-Aspartate + tRNA(Asn) <=> AMP + Diphosphate + L-Aspartyl-tRNA(Asn) (R03647, EC 6.1.1.23). Catalysed by nondiscriminating aspartyl-tRNA synthetase: aspS (H8S51_007015).
L-Asparagine => L-Asparaginyl-tRNA(Asn). ATP + L-Asparagine + tRNA(Asn) <=> AMP + Diphosphate + L-Asparaginyl-tRNA(Asn) (R03648, EC 6.1.1.22). Catalysed by asparaginyl-tRNA synthetase: asnS (H8S51_014850).
L-Asparaginyl-tRNA(Asn) => L-Aspartyl-tRNA(Asn). L-Asparaginyl-tRNA(Asn) + L-Glutamate + Orthophosphate + ADP <=> L-Aspartyl-tRNA(Asn) + L-Glutamine + ATP + H2O (R04212, EC 6.3.5.6). Catalysed by aspartyl-tRNA(Asn)/glutamyl-tRNA(Gln) amidotransferase subunit A: gatA (H8S51_007025); aspartyl-tRNA(Asn)/glutamyl-tRNA(Gln) amidotransferase subunit B: gatB (H8S51_007030).
L-Cysteine => L-Cysteinyl-tRNA(Cys). ATP + L-Cysteine + tRNA(Cys) <=> AMP + Diphosphate + L-Cysteinyl-tRNA(Cys) (R03650, EC 6.1.1.16). Catalysed by cysteinyl-tRNA synthetase: cysS (H8S51_006005).
L-Glutamine => Glutaminyl-tRNA. ATP + L-Glutamine + tRNA(Gln) <=> AMP + Diphosphate + Glutaminyl-tRNA (R03652, EC 6.1.1.18). Catalysed by glutaminyl-tRNA synthetase: H8S51_012405.
Glutaminyl-tRNA => L-Glutamyl-tRNA(Gln). Glutaminyl-tRNA + L-Glutamate + Orthophosphate + ADP <=> L-Glutamyl-tRNA(Gln) + L-Glutamine + ATP + H2O (R03905, EC 6.3.5.7). Catalysed by aspartyl-tRNA(Asn)/glutamyl-tRNA(Gln) amidotransferase subunit A: gatA; aspartyl-tRNA(Asn)/glutamyl-tRNA(Gln) amidotransferase subunit B: gatB.
Glycine => Glycyl-tRNA(Gly). ATP + Glycine + tRNA(Gly) <=> AMP + Diphosphate + Glycyl-tRNA(Gly) (R03654, EC 6.1.1.14). Catalysed by glycyl-tRNA synthetase: H8S51_012765.
L-Histidine => L-Histidyl-tRNA(His). ATP + L-Histidine + tRNA(His) <=> AMP + Diphosphate + L-Histidyl-tRNA(His) (R03655, EC 6.1.1.21). Catalysed by histidyl-tRNA synthetase: hisS (H8S51_005450).
L-Isoleucine => L-Isoleucyl-tRNA(Ile). ATP + L-Isoleucine + tRNA(Ile) <=> AMP + Diphosphate + L-Isoleucyl-tRNA(Ile) (R03656, EC 6.1.1.5). Catalysed by isoleucyl-tRNA synthetase: ileS (H8S51_014920).
L-Leucine => L-Leucyl-tRNA. ATP + L-Leucine + tRNA(Leu) <=> AMP + Diphosphate + L-Leucyl-tRNA (R03657, EC 6.1.1.4). Catalysed by leucyl-tRNA synthetase: leuS (H8S51_010755).
L-Lysine => L-Lysyl-tRNA. ATP + L-Lysine + tRNA(Lys) <=> AMP + Diphosphate + L-Lysyl-tRNA (R03658, EC 6.1.1.6). Catalysed by lysyl-tRNA synthetase, class II: lysS (H8S51_001685).
L-Methionine => L-Methionyl-tRNA. ATP + L-Methionine + tRNA(Met) <=> AMP + Diphosphate + L-Methionyl-tRNA (R03659, EC 6.1.1.10). Catalysed by methionyl-tRNA synthetase: metG (H8S51_000175).
L-Methionyl-tRNA + 10-Formyltetrahydrofolate <=> Tetrahydrofolate + N-Formylmethionyl-tRNA (R03940, EC 2.1.2.9). Catalysed by methionyl-tRNA formyltransferase: fmt (H8S51_007225).
L-Phenylalanine => L-Phenylalanyl-tRNA(Phe). ATP + L-Phenylalanine + tRNA(Phe) <=> AMP + Diphosphate + L-Phenylalanyl-tRNA(Phe) (R03660, EC 6.1.1.20). Catalysed by phenylalanyl-tRNA synthetase alpha chain: pheS (H8S51_009790); phenylalanyl-tRNA synthetase beta chain: pheT (H8S51_009795).
L-Proline => L-Prolyl-tRNA(Pro). ATP + L-Proline + tRNA(Pro) <=> AMP + Diphosphate + L-Prolyl-tRNA(Pro) (R03661, EC 6.1.1.15). Catalysed by prolyl-tRNA synthetase: proS (H8S51_003485).
L-Serine => L-Seryl-tRNA(Ser). ATP + L-Serine + tRNA(Ser) <=> AMP + Diphosphate + L-Seryl-tRNA(Ser) (R03662, EC 6.1.1.11). Catalysed by seryl-tRNA synthetase: serS (H8S51_004980).
L-Threonine => L-Threonyl-tRNA(Thr). ATP + L-Threonine + tRNA(Thr) <=> AMP + Diphosphate + L-Threonyl-tRNA(Thr) (R03663, EC 6.1.1.3). Catalysed by threonyl-tRNA synthetase: thrS (H8S51_001365).
L-Tryptophan => L-Tryptophanyl-tRNA(Trp). ATP + L-Tryptophan + tRNA(Trp) <=> AMP + Diphosphate + L-Tryptophanyl-tRNA(Trp) (R03664, EC 6.1.1.2). Catalysed by tryptophanyl-tRNA synthetase: trpS (H8S51_013235).
L-Valine => L-Valyl-tRNA(Val). ATP + L-Valine + tRNA(Val) <=> AMP + Diphosphate + L-Valyl-tRNA(Val) (R03665, EC 6.1.1.9). Catalysed by valyl-tRNA synthetase: H8S51_015230.
L-Aspartate => L-Aspartyl-tRNA(Asp). tRNA(Asp) + L-Aspartate + ATP <=> L-Aspartyl-tRNA(Asp) + Diphosphate + AMP (R05577, EC 6.1.1.12, 6.1.1.23). Catalysed by aspartyl-tRNA synthetase: aspS (H8S51_005455); nondiscriminating aspartyl-tRNA synthetase: aspS.
L-Glutamate => L-Glutamyl-tRNA(Glu). tRNA(Glu) + L-Glutamate + ATP <=> L-Glutamyl-tRNA(Glu) + Diphosphate + AMP (R05578, EC 6.1.1.17). Catalysed by glutamyl-tRNA synthetase: gltX (H8S51_009080).
L-Serine => L-Seryl-tRNA(Sec). ATP + L-Serine + tRNA(Sec) <=> AMP + Diphosphate + L-Seryl-tRNA(Sec) (R08218, EC 6.1.1.11). Catalysed by seryl-tRNA synthetase: serS.

This pathway is Aminoacyl-tRNA biosynthesis - Roseburia rectibacter.
KEGG pathway rrk00970
Class: Genetic Information Processing > Translation
